Myo-inositol biosynthesis in Laticauda laticaudata

Class: Polyol metabolism. Proteins placed by automatic annotation (unreviewed entries).

Sub-pathway: myo-inositol from D-glucose 6-phosphate
Step 1 of 2: inositol-3-phosphate synthase (EC 5.5.1.4). Genes: ISYNA1 (A0A8C5SGT9)
  D-glucose 6-phosphate = 1D-myo-inositol 3-phosphate [RHEA:10716]
Step 2 of 2: inositol-phosphate phosphatase (EC 3.1.3.25). Genes: IMPA2 (A0A8C5RY02)
  a myo-inositol phosphate + H2O = myo-inositol + phosphate [RHEA:24056]
Step 2 of 2: inositol-phosphate phosphatase (EC 3.1.3.25); D-galactose 1-phosphate phosphatase (EC 3.1.3.94). Genes: IMPA1 (A0A8C5S3C2)
  a myo-inositol phosphate + H2O = myo-inositol + phosphate [RHEA:24056]
  1D-myo-inositol 3-phosphate + H2O = myo-inositol + phosphate [RHEA:30739]
  glycerol 2-phosphate + H2O = glycerol + phosphate [RHEA:13105]
  1D-myo-inositol 4-phosphate + H2O = myo-inositol + phosphate [RHEA:30735]
  alpha-D-glucose 1-phosphate + H2O = D-glucose + phosphate [RHEA:19933]
  1D-myo-inositol 5-phosphate + H2O = myo-inositol + phosphate [RHEA:44156]
  1D-myo-inositol 1-phosphate + H2O = myo-inositol + phosphate [RHEA:27670]
  1D-myo-inositol 6-phosphate + H2O = myo-inositol + phosphate [RHEA:44160]
  adenosine 2'-phosphate + H2O = adenosine + phosphate [RHEA:37343]
  alpha-D-galactose 1-phosphate + H2O = D-galactose + phosphate [RHEA:29315]
  1D-myo-inositol 2-phosphate + H2O = myo-inositol + phosphate [RHEA:44152]
  scyllo-inositol 1-phosphate + H2O = scyllo-inositol + phosphate [RHEA:82131]
  D-glucose 6-phosphate + H2O = D-glucose + phosphate [RHEA:16689]
  beta-D-fructose 1-phosphate + H2O = D-fructose + phosphate [RHEA:35603]
